Pathway: Folate biosynthesis - Triplophysa dalaica
KEGG pathway tdw00790
Organism: Triplophysa dalaica (Eukaryotes > Animals > Fishes > Cypriniformes)
The steps and any description are KEGG's general ones. This genome's genes are matched to them by orthology.
Class: Metabolism > Metabolism of cofactors and vitamins

## Tetrahydrobiopterin biosynthesis, GTP => BH4 (module M00842, complete in this genome)
Step 1: GTP => Formamidopyrimidine nucleoside triphosphate. GTP + H2O <=> Formamidopyrimidine nucleoside triphosphate (R00428, EC 3.5.4.16). Catalysed by GTP cyclohydrolase IA: gch1 (130437036), gch2 (130439515).
Step 2: Formamidopyrimidine nucleoside triphosphate => 2,5-Diaminopyrimidine nucleoside triphosphate. Formamidopyrimidine nucleoside triphosphate + H2O <=> 2,5-Diaminopyrimidine nucleoside triphosphate + Formate (R05046, EC 3.5.4.16). Catalysed by GTP cyclohydrolase IA: gch1, gch2.
Step 3: 2,5-Diaminopyrimidine nucleoside triphosphate <=> 2,5-Diamino-6-(5'-triphosphoryl-3',4'-trihydroxy-2'-oxopentyl)-amino-4-oxopyrimidine (R05048, EC 3.5.4.16). Catalysed by GTP cyclohydrolase IA: gch1, gch2.
Step 4: 2,5-Diamino-6-(5'-triphosphoryl-3',4'-trihydroxy-2'-oxopentyl)-amino-4-oxopyrimidine => 7,8-Dihydroneopterin 3'-triphosphate. 7,8-Dihydroneopterin 3'-triphosphate + H2O <=> 2,5-Diamino-6-(5'-triphosphoryl-3',4'-trihydroxy-2'-oxopentyl)-amino-4-oxopyrimidine (R04639, EC 3.5.4.16). Catalysed by GTP cyclohydrolase IA: gch1, gch2.
Step 5: 7,8-Dihydroneopterin 3'-triphosphate => 6-Pyruvoyltetrahydropterin. 7,8-Dihydroneopterin 3'-triphosphate <=> 6-Pyruvoyltetrahydropterin + Triphosphate (R04286, EC 4.2.3.12). Catalysed by 6-pyruvoyltetrahydropterin/6-carboxytetrahydropterin synthase: pts (130438976).
Step 6: 6-Pyruvoyltetrahydropterin => Tetrahydrobiopterin. Tetrahydrobiopterin + 2 NADP+ <=> 6-Pyruvoyltetrahydropterin + 2 NADPH + 2 H+ (R08208, EC 1.1.1.153). Catalysed by sepiapterin reductase: spra (130420068), sprb (130440007).

## Tetrahydrofolate biosynthesis, GTP => THF (module M00126, partly present)
Step 1: GTP => Formamidopyrimidine nucleoside triphosphate. Reaction R00428 (gch1, gch2), as in step 1 of module M00842.
Step 2: Formamidopyrimidine nucleoside triphosphate => 2,5-Diaminopyrimidine nucleoside triphosphate. Reaction R05046 (gch1, gch2), as in step 2 of module M00842.
Step 3: 2,5-Diaminopyrimidine nucleoside triphosphate => 2,5-Diamino-6-(5'-triphosphoryl-3',4'-trihydroxy-2'-oxopentyl)-amino-4-oxopyrimidine. Reaction R05048 (gch1, gch2), as in step 3 of module M00842.
Step 4: 2,5-Diamino-6-(5'-triphosphoryl-3',4'-trihydroxy-2'-oxopentyl)-amino-4-oxopyrimidine => 7,8-Dihydroneopterin 3'-triphosphate. Reaction R04639 (gch1, gch2), as in step 4 of module M00842.
Step 5: 7,8-Dihydroneopterin 3'-triphosphate => Dihydroneopterin phosphate. Reaction R04638. No gene is listed for this step.
Step 6: Dihydroneopterin phosphate => 7,8-Dihydroneopterin. Reaction R04621. No gene is listed for this step.
Alternative to steps 5-6: 7,8-Dihydroneopterin 3'-triphosphate => 7,8-Dihydroneopterin. 7,8-Dihydroneopterin 3'-triphosphate + 3 H2O <=> 7,8-Dihydroneopterin + 3 Orthophosphate (R04620, EC 3.1.3.1). Catalysed by alkaline phosphatase: alpl (130410600), 130428229, 130428795, alpi.1 (130429577), alpi.2 (130429578).
Step 7: 7,8-Dihydroneopterin => 6-(Hydroxymethyl)-7,8-dihydropterin. Reaction R03504. No gene is listed for this step.
Step 8: 6-(Hydroxymethyl)-7,8-dihydropterin => 6-Hydroxymethyl-7,8-dihydropterin diphosphate. Reaction R03503. No gene is listed for this step.
Step 9: From the product of step 7: 6-(Hydroxymethyl)-7,8-dihydropterin => Dihydropteroate. Reaction R03066. No gene is listed for this step.
Step 10: From the product of step 8: 6-Hydroxymethyl-7,8-dihydropterin diphosphate => Dihydropteroate. Reaction R03067. No gene is listed for this step.
Step 11: Dihydropteroate => Dihydrofolate. ATP + Dihydropteroate + L-Glutamate <=> ADP + Orthophosphate + Dihydrofolate (R02237, EC 6.3.2.17). Catalysed by folylpolyglutamate synthase: fpgs (130408481).
Step 12: Dihydrofolate <=> Tetrahydrofolate. Tetrahydrofolate + NAD+ <=> Dihydrofolate + NADH + H+ (R00936, EC 1.5.1.3). Catalysed by dihydrofolate reductase: dhfr (130419672), zgc:153031 (130435170). Alternatively: Tetrahydrofolate + NADP+ <=> Dihydrofolate + NADPH + H+ (R00939, EC 1.5.1.3). Catalysed by dihydrofolate reductase: dhfr, zgc:153031.

## Molybdenum cofactor biosynthesis, GTP => molybdenum cofactor (module M00880, partly present)
Step 1: GTP => (8S)-3',8-Cyclo-7,8-dihydroguanosine 5'-triphosphate. Reaction R09394. No gene is listed for this step.
Step 2: (8S)-3',8-Cyclo-7,8-dihydroguanosine 5'-triphosphate => Precursor Z. Reaction R11372. No gene is listed for this step.
Step 3: Precursor Z => Molybdopterin. Precursor Z + 2 Thiocarboxy-[sulfur-carrier protein] <=> Molybdopterin + 2 Sulfur-carrier protein (R09395, EC 2.8.1.12). Catalysed by molybdopterin synthase catalytic subunit: 130412195.
Step 4: Molybdopterin => Adenylated molybdopterin. ATP + Molybdopterin <=> Diphosphate + Adenylated molybdopterin (R09726, EC 2.7.7.75). Catalysed by gephyrin: gphnb (130434262), gphna (130436694).
Step 5: Adenylated molybdopterin => Molybdoenzyme molybdenum cofactor. Adenylated molybdopterin + Molybdate <=> Molybdoenzyme molybdenum cofactor + AMP + H2O (R09735, EC 2.10.1.1). Catalysed by gephyrin: gphnb, gphna.

## Further reactions
7,8-Dihydroneopterin 3'-triphosphate => 6-Carboxy-5,6,7,8-tetrahydropterin. 7,8-Dihydroneopterin 3'-triphosphate + H2O <=> 6-Carboxy-5,6,7,8-tetrahydropterin + Acetaldehyde + Triphosphate (R09959, EC 4.1.2.50). Catalysed by 6-pyruvoyltetrahydropterin/6-carboxytetrahydropterin synthase: pts.
Dihydrofolate <=> Folate. Dihydrofolate + NAD+ <=> Folate + NADH + H+ (R02235, EC 1.5.1.3). Catalysed by dihydrofolate reductase: dhfr, zgc:153031.
Folate => Tetrahydrofolate. Tetrahydrofolate + 2 NAD+ <=> Folate + 2 NADH + 2 H+ (R00937, EC 1.5.1.3). Catalysed by dihydrofolate reductase: dhfr, zgc:153031.
Tetrahydrofolate <=> THF-L-glutamate. ATP + Tetrahydrofolate + L-Glutamate <=> ADP + Orthophosphate + THF-L-glutamate (R00942, EC 6.3.2.17). Catalysed by folylpolyglutamate synthase: fpgs.
Folate => Tetrahydrofolate. Tetrahydrofolate + 2 NADP+ <=> Folate + 2 NADPH + 2 H+ (R00940, EC 1.5.1.3). Catalysed by dihydrofolate reductase: dhfr, zgc:153031.
Dihydrofolate <=> Folate. Dihydrofolate + NADP+ <=> Folate + NADPH + H+ (R02236, EC 1.5.1.3). Catalysed by dihydrofolate reductase: dhfr, zgc:153031.
6-Pyruvoyltetrahydropterin => 6-Lactoyl-5,6,7,8-tetrahydropterin. 6-Lactoyl-5,6,7,8-tetrahydropterin + NADP+ <=> 6-Pyruvoyltetrahydropterin + NADPH + H+ (R04285, EC 1.1.1.184, 1.1.1.21). Catalysed by aldehyde reductase: 130420847; carbonyl reductase 1: cbr1l (130407914), cbr1 (130435123).
6-Lactoyl-5,6,7,8-tetrahydropterin => Tetrahydrobiopterin. Tetrahydrobiopterin + NADP+ <=> 6-Lactoyl-5,6,7,8-tetrahydropterin + NADPH + H+ (R01813, EC 1.1.1.153). Catalysed by sepiapterin reductase: spra, sprb.
Tetrahydrobiopterin => 4a-Hydroxytetrahydrobiopterin. L-Phenylalanine + Tetrahydrobiopterin + Oxygen <=> L-Tyrosine + 4a-Hydroxytetrahydrobiopterin (R07211, EC 1.14.16.1). Catalysed by phenylalanine-4-hydroxylase: pah (130420955).
4a-Hydroxytetrahydrobiopterin => Dihydrobiopterin. 4a-Hydroxytetrahydrobiopterin <=> Dihydrobiopterin + H2O (R04734, EC 4.2.1.96). Catalysed by 4a-hydroxytetrahydrobiopterin dehydratase: 130407390, pcbd1 (130432053).
Dihydrobiopterin <=> Tetrahydrobiopterin. Dihydrobiopterin + NADH + H+ <=> Tetrahydrobiopterin + NAD+ (R01793, EC 1.5.1.34). Catalysed by dihydropteridine reductase: qdprb.1 (130409004), qdpra (130438432).
Tetrahydrobiopterin => 4a-Hydroxytetrahydrobiopterin. L-Tyrosine + Tetrahydrobiopterin + Oxygen <=> 3,4-Dihydroxy-L-phenylalanine + 4a-Hydroxytetrahydrobiopterin (R07212, EC 1.14.16.2). Catalysed by tyrosine 3-monooxygenase: th (130414100), th2 (130420954).
Tetrahydrobiopterin => 4a-Hydroxytetrahydrobiopterin. L-Tryptophan + Tetrahydrobiopterin + Oxygen <=> 5-Hydroxy-L-tryptophan + 4a-Hydroxytetrahydrobiopterin (R07213, EC 1.14.16.4). Catalysed by tryptophan 5-monooxygenase: tph1a (130414135), tph1b (130421248), tph2 (130435730).
Dihydrobiopterin <=> Tetrahydrobiopterin. Dihydrobiopterin + NADPH + H+ <=> Tetrahydrobiopterin + NADP+ (R01794, EC 1.5.1.34). Catalysed by dihydropteridine reductase: qdprb.1, qdpra.
7,8-Dihydrobiopterin => Tetrahydrobiopterin. Tetrahydrobiopterin + NADP+ <=> 7,8-Dihydrobiopterin + NADPH + H+ (R11765, EC 1.5.1.3). Catalysed by dihydrofolate reductase: dhfr, zgc:153031.
Sepiapterin => 7,8-Dihydrobiopterin. 7,8-Dihydrobiopterin + NADP+ <=> Sepiapterin + NADPH + H+ (R02975, EC 1.1.1.153, 1.1.1.184). Catalysed by sepiapterin reductase: spra, sprb; carbonyl reductase 1: cbr1l, cbr1.
6-Pyruvoyltetrahydropterin => 6-(1'-Hydroxy-2'-oxopropyl)-tetrahydropterin. 6-(1'-Hydroxy-2'-oxopropyl)-tetrahydropterin + NADP+ <=> 6-Pyruvoyltetrahydropterin + NADPH + H+ (R11763, EC 1.1.1.153). Catalysed by sepiapterin reductase: spra, sprb.
6-(1'-Hydroxy-2'-oxopropyl)-tetrahydropterin => Tetrahydrobiopterin. Tetrahydrobiopterin + NADP+ <=> 6-(1'-Hydroxy-2'-oxopropyl)-tetrahydropterin + NADPH + H+ (R11764, EC 1.1.1.21). Catalysed by aldehyde reductase: 130420847.
Molybdoenzyme molybdenum cofactor => Thio-molybdenum cofactor. Molybdoenzyme molybdenum cofactor + L-Cysteine + Reduced acceptor + H+ <=> Thio-molybdenum cofactor + L-Alanine + H2O + Acceptor (R11583, EC 2.8.1.9). Catalysed by molybdenum cofactor sulfurtransferase: mocos (130432274).
THF-polyglutamate <=> THF-polyglutamate. ATP + THF-polyglutamate(n) + L-Glutamate <=> ADP + Orthophosphate + THF-polyglutamate(n+1) (R04241, EC 6.3.2.17). Catalysed by folylpolyglutamate synthase: fpgs.

## Modules complete in this genome
Tetrahydrobiopterin biosynthesis, GTP => BH4 (M00842)
